Phosphatidylethanolamine biosynthesis in Bodo saltans

Class: Phospholipid metabolism. Proteins placed by automatic annotation (unreviewed entries).

Other members. Genes: BSAL_12585 (A0A0S4J8S6), BSAL_34510 (A0A0S4JNN5), BSAL_38725 (A0A0S4JVQ1), BSAL_45015 (A0A0S4KIJ8)
